Organism: Cucumis sativus L.
Source: MapMan bin assignment (PLAZA 5.0)

Dolichol-phosphate biosynthesis (4):
CsaV3_1G013400 CsaV3_2G036400 CsaV3_6G016250 CsaV3_7G000470

DPMS dolichol-phosphate-mannose synthase complex (2):
CsaV3_3G001440, CsaV3_4G037210

Dolichol-phosphate-glucose synthase (2):
CsaV3_5G008030, CsaV3_5G026660

Oligosaccharide precursor assembly (14):
CsaV3_1G039140, CsaV3_3G001520, CsaV3_3G020610, CsaV3_4G004040, CsaV3_4G008070, CsaV3_4G024980, CsaV3_4G027630, CsaV3_4G033140, CsaV3_5G010300, CsaV3_5G023450, CsaV3_6G006460, CsaV3_6G006720, CsaV3_7G010060, CsaV3_7G029100

Oligosaccharyl transferase (OST) complex (10):
CsaV3_6G031390, CsaV3_1G015830, CsaV3_5G036240, CsaV3_UNG055470, CsaV3_1G024100, CsaV3_UNG055460, CsaV3_1G007490, CsaV3_2G014400, CsaV3_6G049210, CsaV3_3G001340

Complex maturation (12):
CsaV3_2G019750, CsaV3_3G018500, CsaV3_3G041960, CsaV3_4G017580, CsaV3_5G030370, CsaV3_5G032750, CsaV3_6G004710, CsaV3_7G001910, CsaV3_7G002510, CsaV3_7G008560, CsaV3_7G018720, CsaV3_7G033750

Paucimannosidic formation (3):
CsaV3_2G009420, CsaV3_3G032600, CsaV3_5G006710

MapMan bin: Protein modification > glycosylation > N-linked glycosylation
Identifier: 18.1.1
Parent bin: Protein modification > glycosylation
Child terms with annotated genes: Protein modification > glycosylation > N-linked glycosylation > dolichol-phosphate biosynthesis (4); Protein modification > glycosylation > N-linked glycosylation > DPMS dolichol-phosphate-mannose synthase complex (2); Protein modification > glycosylation > N-linked glycosylation > dolichol-phosphate-glucose synthase (ALG5) (2); Protein modification > glycosylation > N-linked glycosylation > dolichol-phosphate-linked oligosaccharide precursor assembly (14); Protein modification > glycosylation > N-linked glycosylation > oligosaccharyl transferase (OST) complex (10); Protein modification > glycosylation > N-linked glycosylation > complex N-glycan maturation (12); Protein modification > glycosylation > N-linked glycosylation > paucimannosidic N-glycan formation (3)
